Phytohormone action > auxin > biosynthesis
Oryza brachyantha, MapMan bin assignment (PLAZA 5.0)

Identifier: 11.2.1
Parent bin: Phytohormone action > auxin
Child terms with annotated genes: Phytohormone action > auxin > biosynthesis > indole-3-pyruvic acid (IPyA) pathway (14); Phytohormone action > auxin > biosynthesis > indole-3-acetamide (IAM) pathway (2)

Phytohormone action > auxin > biosynthesis > indole-3-pyruvic acid (IPyA) pathway (14):
- LOC102701503 (indole-3-pyruvate monooxygenase YUCCA1)
- LOC102703449 (probable indole-3-pyruvate monooxygenase YUCCA10)
- LOC102710825 (probable indole-3-pyruvate monooxygenase YUCCA10)
- LOC102713975 (indole-3-pyruvate monooxygenase YUCCA1-like)
- LOC102715383 (probable indole-3-pyruvate monooxygenase YUCCA5)
- LOC102722067 (probable indole-3-pyruvate monooxygenase YUCCA11)
- OB01G14240
- OB01G18060
- OB01G21130
- OB01G38810
- OB03G14710
- OB05G14470
- OB07G18620
- OB11G14930

Phytohormone action > auxin > biosynthesis > indole-3-acetamide (IAM) pathway (2):
OB04G10740, LOC102712714
